Glycolysis in Tengunoibacter tsumagoiensis

Class: Carbohydrate degradation. Proteins placed by automatic annotation (unreviewed entries).

Sub-pathway: D-glyceraldehyde 3-phosphate and glycerone phosphate from D-glucose
Step 2 of 4: glucose-6-phosphate isomerase (EC 5.3.1.9). Genes: pgi_1 (KTT_27490, A0A402A149)
  alpha-D-glucose 6-phosphate = beta-D-fructose 6-phosphate [RHEA:11816]
Step 3 of 4: diphosphate--fructose-6-phosphate 1-phosphotransferase (EC 2.7.1.90). Genes: pfp (KTT_20480, A0A401ZZB0)
  beta-D-fructose 6-phosphate + diphosphate = beta-D-fructose 1,6-bisphosphate + phosphate + H(+) [RHEA:13613]

Sub-pathway: D-glyceraldehyde 3-phosphate from glycerone phosphate
Step 1 of 1: triose-phosphate isomerase (EC 5.3.1.1). Genes: tpiA (KTT_05650, A0A401ZV91)
  D-glyceraldehyde 3-phosphate = dihydroxyacetone phosphate [RHEA:18585]

Sub-pathway: pyruvate from D-glyceraldehyde 3-phosphate
Step 2 of 5: phosphoglycerate kinase (EC 2.7.2.3). Genes: pgk (KTT_05640, A0A401ZUV6)
  (2R)-3-phosphoglycerate + ATP = (2R)-3-phospho-glyceroyl phosphate + ADP [RHEA:14801]
Step 3 of 5: phosphoglycerate mutase (2,3-diphosphoglycerate-dependent) (EC 5.4.2.11); phosphoglycerate mutase (2,3-diphosphoglycerate-independent) (EC 5.4.2.12). Genes: gpmI (KTT_41770, A0A402A597)
  (2R)-2-phosphoglycerate = (2R)-3-phosphoglycerate [RHEA:15901]
Step 4 of 5: phosphopyruvate hydratase (EC 4.2.1.11). Genes: eno (KTT_09960, A0A401ZWA5)
  (2R)-2-phosphoglycerate = phosphoenolpyruvate + H2O [RHEA:10164]
Step 5 of 5: pyruvate kinase (EC 2.7.1.40). Genes: KTT_21860 (A0A401ZZM6)
  pyruvate + ATP = phosphoenolpyruvate + ADP + H(+) [RHEA:18157]

Not placed at a step:
Other members. Genes: KTT_59390 (A0A402AAB5)
